Organism: Pseudomonas nicosulfuronedens. Proteins placed by automatic annotation (unreviewed entries).

Member: enoyl-[acyl-carrier-protein] reductase (NADH) (EC 1.3.1.9). Genes: FAS41_21825 (A0A5R9QSH9)
  a 2,3-saturated acyl-[ACP] + NAD(+) = a (2E)-enoyl-[ACP] + NADH + H(+) [RHEA:10240]
Member: enoyl-[acyl-carrier-protein] reductase (NADH) (EC 1.3.1.9); trans-2-enoyl-CoA reductase (NAD(+)) (EC 1.3.1.44). Genes: fabV (FAS41_10655, A0A5R9R850)
  a 2,3-saturated acyl-[ACP] + NAD(+) = a (2E)-enoyl-[ACP] + NADH + H(+) [RHEA:10240]
  a 2,3-saturated acyl-CoA + NAD(+) = a (2E)-enoyl-CoA + NADH + H(+) [RHEA:18177]
Member: 3-hydroxyacyl-[acyl-carrier-protein] dehydratase (EC 4.2.1.59); trans-2-decenoyl-[acyl-carrier-protein] isomerase (EC 5.3.3.14). Genes: fabA (FAS41_20215, A0A5R9QWR5)
  a (3R)-hydroxyacyl-[ACP] = a (2E)-enoyl-[ACP] + H2O [RHEA:13097]
  (3R)-hydroxydecanoyl-[ACP] = (2E)-decenoyl-[ACP] + H2O [RHEA:41860]
  (2E)-decenoyl-[ACP] = (3Z)-decenoyl-[ACP] [RHEA:23568]
Member: 3-oxoacyl-[acyl-carrier-protein] reductase (EC 1.1.1.100). Genes: fabG (FAS41_24905, A0A5R9QPF1)
  a (3R)-hydroxyacyl-[ACP] + NADP(+) = a 3-oxoacyl-[ACP] + NADPH + H(+) [RHEA:17397]
Member: beta-ketoacyl-[acyl-carrier-protein] synthase I (EC 2.3.1.41). Genes: fabB (FAS41_20220, A0A5R9QWP9)
  a fatty acyl-[ACP] + malonyl-[ACP] + H(+) = a 3-oxoacyl-[ACP] + holo-[ACP] + CO2 [RHEA:22836]
  (3Z)-decenoyl-[ACP] + malonyl-[ACP] + H(+) = 3-oxo-(5Z)-dodecenoyl-[ACP] + holo-[ACP] + CO2 [RHEA:54940]
Member: beta-ketoacyl-[acyl-carrier-protein] synthase I (EC 2.3.1.41); beta-ketoacyl-[acyl-carrier-protein] synthase II (EC 2.3.1.179). Genes: fabF (FAS41_29445, A0A5R9QMD5), fabF (FAS41_07875, A0A5R9R968)
  a fatty acyl-[ACP] + malonyl-[ACP] + H(+) = a 3-oxoacyl-[ACP] + holo-[ACP] + CO2 [RHEA:22836]
  (9Z)-hexadecenoyl-[ACP] + malonyl-[ACP] + H(+) = 3-oxo-(11Z)-octadecenoyl-[ACP] + holo-[ACP] + CO2 [RHEA:55040]
Other members. Genes: acpP (FAS41_29450, A0A5R9QKT2), FAS41_23525 (A0A5R9QR61), FAS41_14865 (A0A5R9R1H5), FAS41_14880 (A0A5R9R371)

Pathway: fatty acid biosynthesis (lipid metabolism) in Pseudomonas nicosulfuronedens.
